Organism: Digitaria exilis
Source: MapMan bin assignment (PLAZA 5.0)

Genes assigned to this bin (2):
- Dexi7A01G0006860
- Dexi7B01G0007850

MapMan bin: Redox homeostasis > glutathione-based redox regulation > glutathione S-transferase activities > class TCHQD glutathione S-transferase
Identifier: 10.3.3.6
Parent bin: Redox homeostasis > glutathione-based redox regulation > glutathione S-transferase activities
